superpathway of gibberellin GA12 biosynthesis

Organism: Quercus suber
Source: CorkoakCyc enzyme list, placed on PMN pathways by enzyme name (computationally predicted pathway/genome database)

Identifier: PWY-5053
Pathway class: Gibberellin and Gibberellin Precursor Biosynthesis
Sub-pathways: GA12 biosynthesis; ent-kaurene biosynthesis I
Linked pathways: geranylgeranyl diphosphate -> geranylgeranyl diphosphate biosynthesis
Evidence in the reference record: computational

Summary (from the reference record of this pathway):
Note: The existence of this superpathway in poplar has been computationally predicted. A preliminary review by a curator indicates that the pathway might be relevant in poplar. Most importantly, GA12, which is derived from ent-kaurene, and many of its downstream products have been detected in Populus species [PMID 10888850, 11941469, 11867101, 19228336] and the steps of GA12 biosynthesis appear to be conserved among higher plants [PMID 16236158]. In addition, there is evidence for the transcription of a putative ent-copalyl diphosphate synthase in Populus tremula [PMID 16236158]. Nevertheless, the existence of this pathway in poplar has not been experimentally verified. For more information on the pathway please refer to the corresponding PlantCyc pathway linked to this page and please refer to the component subpathways linked to this pathway.

Reaction steps:
[ent-kaurene biosynthesis I]
1. geranylgeranyl diphosphate => (-)-ent-copalyl diphosphate (EC 5.5.1.13; 5.5.1.13-RXN)
   enzyme: ent-copalyl diphosphate synthase, encoded by LOC112000653
2. (-)-ent-copalyl diphosphate => diphosphate + ent-kaurene (EC 4.2.3.19; 4.2.3.19-RXN)
   enzyme: ent-kaurene synthase, encoded by LOC112027058, LOC112027063, LOC112027066
[GA12 biosynthesis]
3. H+ + ent-kaurene + dioxygen + NADPH => H2O + NADP+ + ent-kaurenol (EC 1.14.13.78; 1.14.13.78-RXN)
   enzyme: ent-kaur-16-ene oxidase, encoded by LOC112002318, LOC111983910, LOC112032780, LOC112032781
4. ent-kaurenol + NADPH + H+ + dioxygen => ent-kaurenal + NADP+ + 2 H2O (EC 1.14.13.78; RXN-5242)
   enzyme: ent-kaurenol 19-dehydrogenase, encoded by LOC112002318, LOC111983910, LOC112032780, LOC112032781
5. ent-kaurenal + NADPH + dioxygen => ent-kaur-16-en-19-oate + NADP+ + H2O (EC 1.14.13.78; RXN-7580)
   enzyme: ent-kaurenal 19-hydroxylase, encoded by LOC112002318, LOC111983910, LOC112032780, LOC112032781
6. H+ + ent-kaur-16-en-19-oate + dioxygen + NADPH => ent-7α-hydroxykaur-16-en-19-oate + H2O + NADP+ (EC 1.14.13.79; 1.14.13.79-RXN)
   enzyme: ent-kaurenoate monooxygenase, encoded by LOC112018369, LOC112005451, LOC111998301, LOC112014545
7. ent-7α-hydroxykaur-16-en-19-oate + NADPH + H+ + dioxygen => gibberellin A12-aldehyde + NADP+ + 2 H2O (EC 1.14.13.79; RXN1F-160)
   no enzyme is linked to this step in the database
8. gibberellin A12-aldehyde + NADPH + dioxygen => gibberellin A12 + NADP+ + H2O (EC 1.14.13.79; RXN1F-161)
   enzyme: GA12-aldehyde monooxygenase, encoded by LOC112018369, LOC112005451, LOC111998301, LOC112014545

Genes (12): LOC112000653, LOC112027058, LOC112027063, LOC112027066, LOC112002318, LOC111983910, LOC112032780, LOC112032781, LOC112018369, LOC112005451, LOC111998301, LOC112014545
